# Phytohormone action > signalling peptides > NCRP (non-cysteine-rich-peptide) category

Organism: Magnolia biondii
Source: MapMan bin assignment (PLAZA 5.0)

Phytohormone action > signalling peptides > NCRP (non-cysteine-rich-peptide) category > PIP/PIPL-peptide activity (7):
MBI07_g38404_MAGBIO MBI07_g38403_MAGBIO MBI06_g16696_MAGBIO MBI07_g00460_MAGBIO MBI16_g26741_MAGBIO MBI16_g33607_MAGBIO MBI07_g38402_MAGBIO

Phytohormone action > signalling peptides > NCRP (non-cysteine-rich-peptide) category > CLE-peptide activity (8):
- MBI01_g13075_MAGBIO
- MBI04_g09739_MAGBIO
- MBI04_g14274_MAGBIO
- MBI04_g27136_MAGBIO
- MBI07_g18746_MAGBIO
- MBI11_g24612_MAGBIO
- MBI11_g24618_MAGBIO
- MBI16_g06255_MAGBIO

Phytohormone action > signalling peptides > NCRP (non-cysteine-rich-peptide) category > PNP-peptide activity (9):
MBI14_g08073_MAGBIO, MBI03_g13449_MAGBIO, MBI01_g44857_MAGBIO, MBI11_g18033_MAGBIO, MBI14_g08076_MAGBIO, MBI04_g08005_MAGBIO, MBI04_g00945_MAGBIO, MBI04_g08004_MAGBIO, MBI01_g34145_MAGBIO

Phytohormone action > signalling peptides > NCRP (non-cysteine-rich-peptide) category > phytosulfokine activity (8):
- MBI03_g22267_MAGBIO
- MBI03_g22265_MAGBIO
- MBI06_g23366_MAGBIO
- MBI07_g31018_MAGBIO
- MBI16_g27034_MAGBIO
- MBI03_g22268_MAGBIO
- MBI16_g32087_MAGBIO
- MBI16_g16475_MAGBIO

Phytohormone action > signalling peptides > NCRP (non-cysteine-rich-peptide) category > CEP-peptide activity (6):
MBI06_g37371_MAGBIO MBI04_g30807_MAGBIO MBI03_g18684_MAGBIO MBI02_g21486_MAGBIO MBI16_g26741_MAGBIO MBI16_g33608_MAGBIO

Phytohormone action > signalling peptides > NCRP (non-cysteine-rich-peptide) category > CIF-peptide activity (5):
- MBI16_g36843_MAGBIO
- MBI02_g32631_MAGBIO
- MBI16_g22811_MAGBIO
- MBI10_g00752_MAGBIO
- MBI16_g14592_MAGBIO

Phytohormone action > signalling peptides > NCRP (non-cysteine-rich-peptide) category > IDL-peptide activity (5):
MBI04_g06275_MAGBIO, MBI04_g34408_MAGBIO, MBI06_g04402_MAGBIO, MBI07_g01330_MAGBIO, MBI16_g26740_MAGBIO

Phytohormone action > signalling peptides > NCRP (non-cysteine-rich-peptide) category > DVL/ROT-peptide activity (3):
- MBI18_g23947_MAGBIO
- MBI05_g29691_MAGBIO
- MBI14_g04657_MAGBIO

Phytohormone action > signalling peptides > NCRP (non-cysteine-rich-peptide) category > TDL-peptide activity (7):
- MBI19_g03241_MAGBIO
- MBI07_g33360_MAGBIO
- MBI12_g33476_MAGBIO
- MBI12_g42335_MAGBIO
- MBI07_g24741_MAGBIO
- MBI19_g20145_MAGBIO
- MBI04_g04726_MAGBIO

Phytohormone action > signalling peptides > NCRP (non-cysteine-rich-peptide) category > GLV/RGF/CLEL-peptide activity (9):
MBI14_g48190_MAGBIO, MBI04_g42204_MAGBIO, MBI15_g25324_MAGBIO, MBI10_g09182_MAGBIO, MBI19_g19652_MAGBIO, MBI15_g28791_MAGBIO, MBI14_g03622_MAGBIO, MBI15_g19870_MAGBIO, MBI16_g23861_MAGBIO

Phytohormone action > signalling peptides > NCRP (non-cysteine-rich-peptide) category > CLE-TDIF-peptide activity (2):
MBI05_g06545_MAGBIO, MBI07_g31511_MAGBIO

Identifier: 11.10.1
Parent bin: Phytohormone action > signalling peptides
Child terms with annotated genes: Phytohormone action > signalling peptides > NCRP (non-cysteine-rich-peptide) category > PIP/PIPL-peptide activity (7); Phytohormone action > signalling peptides > NCRP (non-cysteine-rich-peptide) category > CLE-peptide activity (8); Phytohormone action > signalling peptides > NCRP (non-cysteine-rich-peptide) category > PNP-peptide activity (9); Phytohormone action > signalling peptides > NCRP (non-cysteine-rich-peptide) category > phytosulfokine activity (8); Phytohormone action > signalling peptides > NCRP (non-cysteine-rich-peptide) category > CEP-peptide activity (6); Phytohormone action > signalling peptides > NCRP (non-cysteine-rich-peptide) category > CIF-peptide activity (5); Phytohormone action > signalling peptides > NCRP (non-cysteine-rich-peptide) category > IDL-peptide activity (5); Phytohormone action > signalling peptides > NCRP (non-cysteine-rich-peptide) category > DVL/ROT-peptide activity (3); Phytohormone action > signalling peptides > NCRP (non-cysteine-rich-peptide) category > TDL-peptide activity (7); Phytohormone action > signalling peptides > NCRP (non-cysteine-rich-peptide) category > GLV/RGF/CLEL-peptide activity (9); Phytohormone action > signalling peptides > NCRP (non-cysteine-rich-peptide) category > CLE-TDIF-peptide activity (2)
